D-myo-inositol-5-phosphate metabolism

Organism: Dioscorea rotundata
Source: DrotundataCyc enzyme list, placed on PMN pathways by enzyme name (computationally predicted pathway/genome database)

Reactions in order:
1. a 1-phosphatidyl-1D-myo-inositol 4,5-bisphosphate + H2O => a 1-phosphatidyl-1D-myo-inositol 5-phosphate + phosphate (EC 3.1.3.78; RXN-9779)
   no enzyme is linked to this step in the database
   follows step 3
2. 1-phosphatidyl-1D-myo-inositol 3,5-bisphosphate + H2O => a 1-phosphatidyl-1D-myo-inositol 5-phosphate + phosphate (EC 3.1.3.95; RXN-10958)
   enzyme: phosphatidylinositol-3,5-bisphosphate 3-phosphatase, encoded by DRNTG_23119
3. a 1-phosphatidyl-1D-myo-inositol 5-phosphate + ATP => a 1-phosphatidyl-1D-myo-inositol 4,5-bisphosphate + ADP + H+ (EC 2.7.1.149; 2.7.1.149-RXN)
   no enzyme is linked to this step in the database
   follows step 1
4. a 1-phosphatidyl-1D-myo-inositol 4,5-bisphosphate + H2O => a 1,2-diacyl-sn-glycerol + D-myo-inositol (1,4,5)-trisphosphate + H+ (EC 3.1.4.11; 3.1.4.11-RXN)
   enzyme: 1-phosphatidylinositol-4,5-bisphosphate phosphodiesterase, encoded by DRNTG_10399, DRNTG_11171, DRNTG_25218, DRNTG_25219, DRNTG_29324, DRNTG_29325, DRNTG_29326, DRNTG_29327

Genes (9): DRNTG_23119, DRNTG_10399, DRNTG_11171, DRNTG_25218, DRNTG_25219, DRNTG_29324, DRNTG_29325, DRNTG_29326, DRNTG_29327

Identifier: PWY-6367
Pathway class: Cyclitol Biosynthesis; Phospholipid Biosynthesis
Linked pathways: 1-phosphatidyl-1D-myo-inositol 3,5-bisphosphate -> 3-phosphoinositide biosynthesis; D-myo-inositol (1,4,5)-trisphosphate -> D-myo-inositol (1,4,5)-trisphosphate degradation -> D-myo-inositol (1,3,4)-trisphosphate biosynthesis
Evidence in the reference record: experimental
References: PMID 18774718

Summary (from the reference record of this pathway):
General Background myo-Inositol-containing phospholipids play an important role in the control of cellular functions within eukaryotic cells, being part of the intracellular signal transductions pathways from various regulators, including hormones, neurotransmitters, growth factors, and serum [PMID 164246]. When these regulators interact with their receptors in cell membranes, they induce the hydrolysis of certain phosphoinositides to produce second messenger molecules. phosphatidylinositol 5-phosphate was discovered in 1997 in mammalian fibroblasts as a source for phosphatidylinositol 4,5-bisphosphate [PMID 9367159], and is still considered the least-characterized member of the phosphoinositol family. It is believed to play a role as a regulator of membrane trafficking [PMID 18774718]. The best established pathway for the synthesis of phosphatidylinositol 5-phosphate is the dephosphorylation of 1-phosphatidyl-1D-myo-inositol 3,5-bisphosphate, catalyzed by a number of myotubularin-related phosphatases, such as MTMR3 [PMID 11676921] and MTMR14 [PMID 17008356]. Another source for the compound is the removal of the 4-phosphate group from a 1-phosphatidyl-1D-myo-inositol 4,5-bisphosphate by either of two dedicated phsphatases, encoded by TMEM55A and TMEM55B [PMID 16365287]. It has been shown that phosphatidylinositol 5-phosphate is phosphorylated to a 1-phosphatidyl-1D-myo-inositol 4,5-bisphosphate by phosphatidylinositol-5-phosphate 4-kinase, encoded by PIP4K2A [PMID 9367159]. However, the concentration of phosphatidylinositol 5-phosphate in the cell is very low (about 2% of phosphatidylinositol 4-phosphate), and thus it is unlikely that its main role is as a source of a 1-phosphatidyl-1D-myo-inositol 4,5-bisphosphate biosynthesis. However, the exact role of this compound in the cell is still unknown.
